Planctomycetales bacterium 10988

Carbohydrate-active enzymes of this genome, by CAZy family (locus or protein name [GenBank protein]).
Taxonomy ID: 2603660
Lineage: cellular organisms; Bacteria; Pseudomonadati; PVC group; Planctomycetota; Planctomycetia; Planctomycetales; unclassified Planctomycetales
Glycoside Hydrolases (GH) in 30 proteins; GlycosylTransferases (GT) in 63 proteins; Polysaccharide Lyases (PL) in 2 proteins; Carbohydrate Esterases (CE) in 4 proteins; Carbohydrate-Binding Modules (CBM) in 9 proteins

GH2
  PBC10988_25270 [QGJ70829.1]
GH2+GH43+CBM91
  PBC10988_10420 [QGJ69368.1]
GH5
  PBC10988_17800 [QGJ70091.1]
GH10
  PBC10988_38840 [QGJ72167.1]
GH13
  PBC10988_24200 [QGJ70722.1]
  PBC10988_32510 [QGJ71544.1]
GH16
  PBC10988_5090 [QGJ68845.1]
GH33
  PBC10988_26670 [QGJ70964.1]
  PBC10988_33520 [QGJ71645.1]
  PBC10988_8150 [QGJ69148.1]
GH43
  PBC10988_17850 [QGJ70096.1]
GH57
  PBC10988_12420 [QGJ69560.1]
GH156
  PBC10988_36770 [QGJ71964.1]
GH165
  PBC10988_32450 [QGJ71538.1]
GH168
  PBC10988_3460 [QGJ68685.1]
GH177
  PBC10988_16350 [QGJ69946.1]
  PBC10988_2150 [QGJ68555.1]
  PBC10988_14120 [QGJ69725.1]
GHnc
  PBC10988_34010 [QGJ71694.1]
  PBC10988_0250 [QGJ68366.1]
  PBC10988_31770 [QGJ71472.1]
  PBC10988_36720 [QGJ71959.1]
  PBC10988_36730 [QGJ71960.1]
  PBC10988_41160 [QGJ72395.1]
GT1
  PBC10988_20700 [QGJ70375.1]
GT2
  PBC10988_35640 [QGJ71852.1]
  PBC10988_16470 [QGJ69958.1]
  PBC10988_7240 [QGJ69059.1]
  PBC10988_2720 [QGJ68611.1]
  PBC10988_17810 [QGJ70092.1]
  PBC10988_39840 [QGJ72266.1]
  PBC10988_32060 [QGJ71499.1]
  PBC10988_26950 [QGJ70992.1]
  PBC10988_4020 [QGJ68740.1]
  PBC10988_37990 [QGJ72084.1]
  PBC10988_21930 [QGJ70496.1]
  PBC10988_3810 [QGJ68720.1]
  PBC10988_8650 [QGJ69197.1]
  PBC10988_15530 [QGJ69866.1]
  PBC10988_26930 [QGJ70990.1]
  PBC10988_15600 [QGJ69873.1]
  PBC10988_33160 [QGJ71609.1]
  PBC10988_22200 [QGJ70523.1]
  PBC10988_17790 [QGJ70090.1]
  PBC10988_35740 [QGJ71862.1]
GT2+GT2
  PBC10988_35670 [QGJ71855.1]
GT4
  PBC10988_2270 [QGJ68567.1]
  PBC10988_8660 [QGJ69198.1]
  PBC10988_35660 (fragment) [QGJ71854.1]
  PBC10988_25090 [QGJ70811.1]
  PBC10988_21950 [QGJ70498.1]
  PBC10988_16510 [QGJ69962.1]
  PBC10988_27110 [QGJ71008.1]
  PBC10988_26910 [QGJ70988.1]
  PBC10988_21240 [QGJ70427.1]
  PBC10988_33980 [QGJ71691.1]
  PBC10988_2730 [QGJ68612.1]
  PBC10988_5640 [QGJ68899.1]
  PBC10988_20180 [QGJ70323.1]
  PBC10988_37390 [QGJ72024.1]
  PBC10988_39420 [QGJ72224.1]
  PBC10988_6500 [QGJ68985.1]
  PBC10988_33700 [QGJ71663.1]
  PBC10988_8700 [QGJ69202.1]
  PBC10988_21890 [QGJ70492.1]
  PBC10988_39460 [QGJ72228.1]
  PBC10988_31020 [QGJ71397.1]
  PBC10988_8670 [QGJ69199.1]
  PBC10988_20190 [QGJ70324.1]
  PBC10988_36680 [QGJ71955.1]
  PBC10988_24210 [QGJ70723.1]
GT9
  PBC10988_10760 [QGJ69394.1]
  PBC10988_26900 [QGJ70987.1]
  PBC10988_21230 [QGJ70426.1]
GT19
  PBC10988_1660 [QGJ68507.1]
GT21
  PBC10988_36030 [QGJ71891.1]
GT28
  PBC10988_5420 [QGJ68878.1]
GT30
  PBC10988_30970 [QGJ71392.1]
GT35
  PBC10988_40580 [QGJ72340.1]
GT41
  PBC10988_5480 [QGJ68884.1]
  PBC10988_5470 [QGJ68883.1]
GT81
  PBC10988_24190 [QGJ70721.1]
GT84+GH189+GH94
  PBC10988_26180 [QGJ70915.1]
GT105
  PBC10988_0520 [QGJ68393.1]
GTnc
  PBC10988_35980 [QGJ71886.1]
  PBC10988_24710 [QGJ70773.1]
  PBC10988_11550 [QGJ69473.1]
PL1
  PBC10988_16020 [QGJ69913.1]
PL12
  PBC10988_8680 [QGJ69200.1]
CE9
  PBC10988_11140 [QGJ69432.1]
CE11
  PBC10988_13730 (fragment) [QGJ69691.1]
CE14
  PBC10988_15430 [QGJ69856.1]
CE15
  PBC10988_15890 [QGJ69901.1]
CBM2+GH5+CBM2
  PBC10988_21160 [QGJ70419.1]
CBM48+GH13
  PBC10988_35570 [QGJ71845.1]
  PBC10988_38330 [QGJ72117.1]
CBM50
  PBC10988_14440 [QGJ69757.1]
CBM51
  PBC10988_13250 [QGJ69643.1]
  PBC10988_36250 [QGJ71912.1]
CBM67
  PBC10988_32810 [QGJ71574.1]
CBMnc
  PBC10988_20470 [QGJ70352.1]